A KEGG organism pathway
Organism: Pantoea allii (Prokaryotes > Bacteria > Enterobacteria > Pantoea)
Genes are placed on KEGG's reference pathway by orthology. The organism may not use every step.
Only part of this genome's gene assignments is listed here.

[Reactions]
  GTP => 2,5-Diamino-6-(5-phospho-D-ribosylamino)pyrimidin-4(3H)-one. GTP + 4 H2O <=> Formate + 2,5-Diamino-6-(5-phospho-D-ribosylamino)pyrimidin-4(3H)-one + 2 Orthophosphate (R00425, EC 3.5.4.25). Catalysed by GTP cyclohydrolase II: ribA (ACRPH8_10245).
  5-Amino-6-(5'-phospho-D-ribitylamino)uracil => 5-Amino-6-(1-D-ribitylamino)uracil. 5-Amino-6-(5'-phospho-D-ribitylamino)uracil + H2O <=> 5-Amino-6-(1-D-ribitylamino)uracil + Orthophosphate (R07280, EC 3.1.3.104). Catalysed by FMN hydrolase / 5-amino-6-(5-phospho-D-ribitylamino)uracil phosphatase: yigB (ACRPH8_21155).
  FMN => Riboflavin. FMN + H2O <=> Riboflavin + Orthophosphate (R00548, EC 3.1.3.102). Catalysed by FMN hydrolase / 5-amino-6-(5-phospho-D-ribitylamino)uracil phosphatase: yigB.
  Riboflavin => Reduced riboflavin. Reduced riboflavin + NADP+ <=> Riboflavin + NADPH + H+ (R05707, EC 1.5.1.41). Catalysed by NAD(P)H-flavin reductase: fre (ACRPH8_20995).
  FMN => Reduced FMN. Reduced FMN + NAD+ <=> FMN + NADH + H+ (R05705, EC 1.5.1.41). Catalysed by NAD(P)H-flavin reductase: fre.
  Riboflavin => Reduced riboflavin. Reduced riboflavin + NAD+ <=> Riboflavin + NADH + H+ (R09750, EC 1.5.1.41). Catalysed by NAD(P)H-flavin reductase: fre.

This pathway is Riboflavin metabolism - Pantoea allii.
KEGG pathway palt00740
Class: Metabolism > Metabolism of cofactors and vitamins
